Pyrimidine catabolism in Marinomonas polaris DSM 16579
Subsystem of EMBL GEMs Marinomonas polaris DSM 16579, a genome-scale metabolic model of Marinomonas polaris DSM 16579. It holds 3 reactions and 1 gene.
The model file names no subsystems; reactions are grouped by the subsystem or pathway that their identifiers have in BiGG, VMH, KEGG or MetaCyc, so a group may be only a fragment of its pathway.

1. Dihydropyrimidinase (5,6-dihydrouracil), EC 3.5.2.2
   5,6-dihydrouracil + H2O => H+ + N-Carbamoyl-beta-alanine  (cytosol)

2. B-ureidopropionase, EC 3.5.1.6
   2 H+ + H2O + N-Carbamoyl-beta-alanine => Beta-Alanine + CO2 + Ammonium  (cytosol)
   Genes: WP_072840741.1

3. Dihydrouracil dehydrogenase (NADP), EC 1.3.1.2
   5,6-dihydrouracil + NADP+ <=> H+ + NADPH + Uracil  (cytosol)